MapMan bin: DNA damage response > DNA repair polymerase activities > DNA polymerase (REV1)
Species: Lactuca sativa
Database: MapMan bin assignment (PLAZA 5.0)
Identifier: 14.2.5
Parent bin: DNA damage response > DNA repair polymerase activities

Genes assigned to this bin (1):
- Lsat_1_v5_gn_7_85781
